Organism: Sapajus apella. Proteins placed by automatic annotation (unreviewed entries).

Sub-pathway: dimethylallyl diphosphate from isopentenyl diphosphate
Step 1 of 1: isopentenyl-diphosphate Delta-isomerase (EC 5.3.3.2). Genes: IDI1 (A0A6J3GUK2)
  isopentenyl diphosphate = dimethylallyl diphosphate [RHEA:23284]

Pathway: dimethylallyl diphosphate biosynthesis (isoprenoid biosynthesis) in Sapajus apella.
